Biotin biosynthesis in Paenibacillus oryzisoli

Class: Cofactor biosynthesis. Proteins placed by automatic annotation (unreviewed entries).

Member: 8-amino-7-oxononanoate synthase (EC 2.3.1.47). Genes: A8708_09870 (A0A198ARJ7)
  6-carboxyhexanoyl-[ACP] + L-alanine + H(+) = (8S)-8-amino-7-oxononanoate + holo-[ACP] + CO2 [RHEA:42288]
